DNA replication - Carboxydothermus hydrogenoformans
KEGG pathway chy03030
Organism: Carboxydothermus hydrogenoformans (Prokaryotes > Bacteria > Clostridia > Carboxydothermus)
Projected from a reference pathway through KEGG orthologs, so not all of it need apply to this organism.
Class: Genetic Information Processing > Replication and repair

A complex network of interacting proteins and enzymes is required for DNA replication. Generally, DNA replication follows a multistep enzymatic pathway. At the DNA replication fork, a DNA helicase (DnaB or MCM complex) precedes the DNA synthetic machinery and unwinds the duplex parental DNA in cooperation with the SSB or RPA. On the leading strand, replication occurs continuously in a 5 to 3 direction, whereas on the lagging strand, DNA replication occurs discontinuously by synthesis and joining of short Okazaki fragments. In prokaryotes, the leading strand replication apparatus consists of a DNA polymerase (pol III core), a sliding clamp (beta), and a clamp loader (gamma delta complex). The DNA primase (DnaG) is needed to form RNA primers. Normally, during replication of the lagging-strand DNA template, an RNA primer is removed either by an RNase H or by the 5 to 3 exonuclease activity of DNA pol I, and the DNA ligase joins the Okazaki fragments. In eukaryotes, three DNA polymerases (alpha, delta, and epsilon) have been identified. DNA primase forms a permanent complex with DNA polymerase alpha. PCNA and RFC function as a clamp and a clamp loader. FEN 1 and RNase H1 remove the RNA from the Okazaki fragments and DNA ligase I joins the DNA.

Genes
CHY_2036: putative DNA polymerase III, epsilon subunit [K02342; EC 2.7.7.7]
dnaE1 (CHY_0959): DNA polymerase III, alpha subunit [K02337; EC 2.7.7.7]
dnaE2 (CHY_1137): DNA polymerase III, alpha subunit [K02337; EC 2.7.7.7]
polC (CHY_1772): DNA polymerase III, alpha subunit, Gram-positive type [K03763; EC 2.7.7.7]
CHY_2675: putative DNA polymerase III, gamma/tau subunits [K02343; EC 2.7.7.7]
CHY_0051: putative DNA polymerase III, delta prime subunit [K02341; EC 2.7.7.7]
CHY_0405: conserved hypothetical protein [K02340; EC 2.7.7.7]
dnaN (CHY_2709): DNA polymerase III, beta subunit [K02338; EC 2.7.7.7]
dnaB (CHY_0041): replicative DNA helicase [K02314; EC 5.6.2.3]
dnaG (CHY_0454): DNA primase [K02316; EC 2.7.7.101]
CHY_2640: DNA primase, internal deletion [K02316; EC 2.7.7.101]
CHY_0036: single-strand binding protein [K03111]
rnhA (CHY_0852): ribonuclease HI [K03469; EC 3.1.26.4]
rnhB (CHY_1426): ribonuclease HII [K03470; EC 3.1.26.4]
polA (CHY_1650): DNA polymerase I [K02335; EC 2.7.7.7]
ligA (CHY_1100): DNA ligase, NAD-dependent [K01972; EC 6.5.1.2]
